Gluconeogenesis in Phellinidium pouzarii

Class: Carbohydrate biosynthesis. Proteins placed by automatic annotation (unreviewed entries).

Member: triose-phosphate isomerase (EC 5.3.1.1). Genes: EW145_g7335 (A0A4S4KMP8)
  D-glyceraldehyde 3-phosphate = dihydroxyacetone phosphate [RHEA:18585]
Member: phosphoenolpyruvate carboxykinase (ATP) (EC 4.1.1.49). Genes: EW145_g8468 (A0A4S4K7K2)
  oxaloacetate + ATP = phosphoenolpyruvate + ADP + CO2 [RHEA:18617]
